# Chromatin organisation > organelle machinery > SWI-B chromatin-remodeling complexes > component SWIB

Organism: Dioscorea dumetorum
Source: MapMan bin assignment (PLAZA 5.0)

Genes assigned to this bin (1):
- DDU002G0138

Identifier: 12.6.1.1
Parent bin: Chromatin organisation > organelle machinery > SWI-B chromatin-remodeling complexes
